Fatty acid biosynthesis in Pedobacter jejuensis

Class: Lipid metabolism. Proteins placed by automatic annotation (unreviewed entries).

Member: enoyl-[acyl-carrier-protein] reductase (NADH) (EC 1.3.1.9); trans-2-enoyl-CoA reductase (NAD(+)) (EC 1.3.1.44). Genes: fabV (D7004_18455, A0A3N0BNU8)
  a 2,3-saturated acyl-[ACP] + NAD(+) = a (2E)-enoyl-[ACP] + NADH + H(+) [RHEA:10240]
  a 2,3-saturated acyl-CoA + NAD(+) = a (2E)-enoyl-CoA + NADH + H(+) [RHEA:18177]
Member: beta-ketoacyl-[acyl-carrier-protein] synthase III (EC 2.3.1.180). Genes: fabH (D7004_05365, A0A3N0BZ22), fabH (D7004_05310, A0A3N0BZI4)
  malonyl-[ACP] + acetyl-CoA + H(+) = 3-oxobutanoyl-[ACP] + CO2 + CoA [RHEA:12080]
Member: 3-oxoacyl-[acyl-carrier-protein] reductase (EC 1.1.1.100). Genes: fabG (D7004_15190, A0A3N0BPY9)
  a (3R)-hydroxyacyl-[ACP] + NADP(+) = a 3-oxoacyl-[ACP] + NADPH + H(+) [RHEA:17397]
Member: beta-ketoacyl-[acyl-carrier-protein] synthase I (EC 2.3.1.41); beta-ketoacyl-[acyl-carrier-protein] synthase II (EC 2.3.1.179). Genes: fabF (D7004_12930, A0A3N0BUP6), fabF (D7004_05630, A0A3N0C0H1)
  a fatty acyl-[ACP] + malonyl-[ACP] + H(+) = a 3-oxoacyl-[ACP] + holo-[ACP] + CO2 [RHEA:22836]
  (9Z)-hexadecenoyl-[ACP] + malonyl-[ACP] + H(+) = 3-oxo-(11Z)-octadecenoyl-[ACP] + holo-[ACP] + CO2 [RHEA:55040]
Other members. Genes: acpP (D7004_05635, A0A3N0BZ01), accB (D7004_05370, A0A3N0C0B0)
